Spermidine biosynthesis in Saccharopolyspora karakumensis

Class: Amine and polyamine biosynthesis. Proteins placed by automatic annotation (unreviewed entries).

Sub-pathway: spermidine from putrescine
Step 1 of 1: spermidine synthase (EC 2.5.1.16). Genes: speE (E1202_29710, A0A4R5BB83), speE (E1202_12870, A0A4V2YXG2)
  S-adenosyl 3-(methylsulfanyl)propylamine + putrescine = S-methyl-5'-thioadenosine + spermidine + H(+) [RHEA:12721]
